A KEGG organism pathway
Organism: Sinomonas atrocyanea (Prokaryotes > Bacteria > Actinomycetota > Sinomonas)
Derived from the reference map by orthology, which does not show that the pathway is active here.

[Reactions]
* 3-Hydroxy-3-(4-methylpent-3-en-1-yl)glutaryl-CoA => 7-Methyl-3-oxo-6-octenoyl-CoA. 3-Hydroxy-3-(4-methylpent-3-en-1-yl)glutaryl-CoA <=> 7-Methyl-3-oxo-6-octenoyl-CoA + Acetate (R08090, EC 4.1.3.4). Catalysed by hydroxymethylglutaryl-CoA lyase: SA2016_3208.
* 7-Methyl-3-oxo-6-octenoyl-CoA => 5-Methylhex-4-enoyl-CoA. 7-Methyl-3-oxo-6-octenoyl-CoA + CoA <=> 5-Methylhex-4-enoyl-CoA + Acetyl-CoA (R08091, EC 2.3.1.16). Catalysed by acetyl-CoA acyltransferase: SA2016_1890.
* 5-Methyl-3-oxo-4-hexenoyl-CoA => 3-Methylcrotonyl-CoA. 5-Methyl-3-oxo-4-hexenoyl-CoA + CoA <=> 3-Methylcrotonyl-CoA + Acetyl-CoA (R08095, EC 2.3.1.16). Catalysed by acetyl-CoA acyltransferase: SA2016_1890.
* Links (R)-(+)-Citronellal and Citronellate. (R)-(+)-Citronellal + NAD+ + H2O <=> Citronellate + NADH + H+ (R08087, EC 1.2.1.-). Catalysed by citronellol/citronellal dehydrogenase: SA2016_1542.
* Links (S)-(-)-Citronellal and Citronellate. (S)-(-)-Citronellal + NAD+ + H2O <=> Citronellate + NADH + H+ (R08096, EC 1.2.1.-). Catalysed by citronellol/citronellal dehydrogenase: SA2016_1542.
* Links beta-Citronellol and (R)-(+)-Citronellal. beta-Citronellol + NAD+ <=> (R)-(+)-Citronellal + NADH + H+ (R10125, EC 1.1.1.-). Catalysed by citronellol/citronellal dehydrogenase: SA2016_1542.
* Links (-)-Citronellol and (S)-(-)-Citronellal. (-)-Citronellol + NAD+ <=> (S)-(-)-Citronellal + NADH + H+ (R10126, EC 1.1.1.-). Catalysed by citronellol/citronellal dehydrogenase: SA2016_1542.

Name of this pathway: Pinene, camphor and geraniol degradation - Sinomonas atrocyanea
KEGG pathway satk00907
Class: Metabolism > Metabolism of terpenoids and polyketides
